One subsystem of EMBL GEMs Zimmermannella bifida NBRC 103089, a genome-scale metabolic model of Zimmermannella bifida NBRC 103089: 15 reactions and 10 genes.
The model file names no subsystems; reactions are grouped by the subsystem or pathway that their identifiers have in BiGG, VMH, KEGG or MetaCyc, so a group may be only a fragment of its pathway.

reaction | equation | compartment | EC | gene rule | PMID
Acetolactate synthase | H+ + 2 Pyruvate -> (S)-2-Acetolactate + CO2 | cytosol | 2.2.1.6 | WP_066055760.1 and WP_066055763.1 | -
Ketol-acid reductoisomerase (2,3-dihydroxy-3-methylbutanoate) | (R)-2,3-Dihydroxy-3-methylbutanoate + NADP+ <-> (S)-2-Acetolactate + H+ + NADPH | cytosol | 1.1.1.86 | WP_066055766.1 | -
Dihydroxy-acid dehydratase (2,3-dihydroxy-3-methylbutanoate) | (R)-2,3-Dihydroxy-3-methylbutanoate -> 3-Methyl-2-oxobutanoate + H2O | cytosol | 4.2.1.9 | WP_066055757.1 | -
2-isopropylmalate synthase | 3-Methyl-2-oxobutanoate + Acetyl-CoA + H2O -> 3-Carboxy-3-hydroxy-4-methylpentanoate + CoA + H+ | cytosol | 2.3.3.13 | WP_066054812.1 | -
2-isopropylmalate hydratase | 2-Isopropylmaleate + H2O <-> 3-Carboxy-3-hydroxy-4-methylpentanoate | cytosol | 4.2.1.33 | WP_066055842.1 and WP_066055845.1 | -
Valine transaminase | 2-Oxoglutarate + L-Valine <-> 3-Methyl-2-oxobutanoate + L-Glutamate | cytosol | 2.6.1.6 | WP_066055793.1 | -
Isoleucine transaminase | 2-Oxoglutarate + L-Isoleucine <-> (S)-3-Methyl-2-oxopentanoate + L-Glutamate | cytosol | 2.6.1.42 | WP_066055793.1 | -
Leucine transaminase | 2-Oxoglutarate + L-Leucine <-> 4-Methyl-2-oxopentanoate + L-Glutamate | cytosol | 2.6.1.67 | WP_066055793.1 | -
3-isopropylmalate dehydrogenase | 3-Carboxy-2-hydroxy-4-methylpentanoate + NAD+ -> 3-Carboxy-4-methyl-2-oxopentanoate + H+ + NADH | cytosol | 1.1.1.85 | WP_066055790.1 | -
2-Oxo-4-methyl-3-carboxypentanoate decarboxylation | 3-Carboxy-4-methyl-2-oxopentanoate + H+ -> 4-Methyl-2-oxopentanoate + CO2 | cytosol | 1.1.1.85 | none (spontaneous) | -
3-isopropylmalate dehydratase | 3-Carboxy-2-hydroxy-4-methylpentanoate <-> 2-Isopropylmaleate + H2O | cytosol | 4.2.1.33 | WP_066055842.1 and WP_066055845.1 | -
L-threonine deaminase | L-Threonine -> 2-Oxobutanoate + Ammonium | cytosol | 4.3.1.19 | WP_066057531.1 | -
2-aceto-2-hydroxybutanoate synthase | 2-Oxobutanoate + H+ + Pyruvate -> (S)-2-Aceto-2-hydroxybutanoate + CO2 | cytosol | 2.2.1.6 | - | -
Ketol-acid reductoisomerase (2-Acetolactate) | (S)-2-Aceto-2-hydroxybutanoate + H+ + NADPH <-> (R)-2,3-Dihydroxy-3-methylpentanoate + NADP+ | cytosol | 1.1.1.86 | WP_066055766.1 | -
Dihydroxy-acid dehydratase (2,3-dihydroxy-3-methylpentanoate) | (R)-2,3-Dihydroxy-3-methylpentanoate -> (S)-3-Methyl-2-oxopentanoate + H2O | cytosol | 4.2.1.9 | - | -

Subsystem: Valine, leucine, and isoleucine metabolism